Organism: Sus scrofa

Inferred computationally, by protein orthology, from the curated human pathway; names of forms and residue numbers follow that pathway's proteins.

Steps in order:

(1) IGF1,2 binds IGF1R
IGF1R [plasma membrane] + Homologues of IGF2(25-91) [extracellular region] → IGF1,2:IGF1R [plasma membrane]
Where:
  IGF1R = complex of 2 IGF1R(31-736), 2 IGF1R(741-1367)
  Homologues of IGF2(25-91) = any of IGF2(25-91)
  IGF1,2:IGF1R = complex of IGF1R, Homologues of IGF2(25-91)
PMID: 3019338, 3013881, 3011795, 22140443, 1845984, 2969892, 19139090, 16981855, 2839228, 1310594
Next: step 2

(2) IGF1,2:IGF1R autophosphorylates
6 ATP [cytosol] + IGF1,2:IGF1R [plasma membrane] → 6 ADP [cytosol] + IGF1,2:p-3Y-IGF1R [plasma membrane]
Catalyst: IGF1,2:IGF1R [plasma membrane], protein tyrosine kinase activity (active unit: IGF1R(741-1367)) (EC 2.7.10.2)
Inhibited by: glc-fuc-CILP [extracellular region]
Where:
  IGF1,2:p-3Y-IGF1R = complex of p-Y1161,1165,1166-IGF1R, Homologues of IGF2(25-91)
  p-Y1161,1165,1166-IGF1R = complex of 2 IGF1R(31-736), 2 p-Y1161,Y1165,Y1166-IGF1R(741-1367)
  p-Y1161,Y1165,Y1166-IGF1R(741-1367): with O4'-phospho-L-tyrosine at 1161, O4'-phospho-L-tyrosine at 1165, O4'-phospho-L-tyrosine at 1166
  glc-fuc-CILP: with O-fucosyl-L-serine
PMID: 22140443, 3011795, 7493944, 1697749, 3015966
Leads on, in another pathway, to: IGF1,2:p-Y1161,1165,1166-IGF1R binds SHC1; IGF1,2:p-Y1161,1165,1166-IGF1R binds IRS1,4; IGF1,2:p-Y1161,1165,1166-IGF1R binds IRS2

Members (sub-pathways included) (47): A0A286ZJU7, A0A5K1UB41, AKT2, CILP, FGF1, FGF10, FGF16, FGF17, FGF18, FGF19, FGF2, FGF20, FGF22, FGF23, FGF3, FGF4, FGF5, FGF6, FGF8, FGF9, FGFR1, FGFR4, FLT3, FLT3LG, FRS2, GAB1, GAB2, GRB2, IGF1R, IGF2, IRS1, IRS2, IRS4, KL, KLB, PDE3B, PDPK1, PIK3C3, PIK3CB, PIK3R1, PIK3R2, PIK3R4, PTPN11, SHC1, SOS1, TLR9, TRIB3

Pathway: Signaling by Type 1 Insulin-like Growth Factor 1 Receptor (IGF1R)
Reactome R-SSC-2404192; GO: insulin-like growth factor receptor signaling pathway (GO:0048009)

Parent pathway: Signaling by Receptor Tyrosine Kinases
Sub-pathways:
- IGF1R signaling cascade

PMID: 20975071, 21042815, 20098959, 22649417, 22044904, 17598937, 18927274